One subsystem of EMBL GEMs Gordonia sihwensis NBRC 108236, a genome-scale metabolic model of Gordonia sihwensis NBRC 108236: 11 reactions and 12 genes.
The model file names no subsystems; reactions are grouped by the subsystem or pathway that their identifiers have in BiGG, VMH, KEGG or MetaCyc, so a group may be only a fragment of its pathway.

- Cys-Gly + H2O => L-Cysteine + Glycine in the cytosol. Alanyl aminopeptidase (cys-gly) (EC 3.4.13.18), encoded by WP_006896625.1 or WP_039866939.1.
- O-Acetyl-L-serine + Reduced thioredoxin + Thiosulfate <=> Acetate + L-Cysteine + H+ + Sulfite + Oxidized thioredoxin in the cytosol. Cysteine synthase  Thiosulfate (EC 2.5.1.47, 2.5.1.49, 4.2.99.8), encoded by WP_006897187.1.
- L-Cysteine + H2O => Hydrogen sulfide + Ammonium + Pyruvate in the cytosol. Cysteine Desulfhydrase (EC 4.4.1.8), encoded by WP_085950767.1.
- O-Acetyl-L-serine + Hydrogen sulfide => Acetate + L-Cysteine + H+ in the cytosol. Cysteine synthase (EC 2.5.1.65), encoded by WP_006894320.1 or WP_006897187.1.
- O-Acetyl-L-serine + Hydrogen sulfide => Acetate + L-Cysteine in the cytosol. Cysteine synthase (EC 2.5.1.47, 2.5.1.65), encoded by WP_006897187.1.
- ATP + GTP + H2O + Sulfate => Adenosine 5'-phosphosulfate + GDP + Phosphate + Diphosphate in the cytosol. Sulfate adenyltransferase (EC 2.7.7.4), encoded by WP_006894480.1 or (WP_006895749.1 and WP_006895750.1).
- Adenosine 5'-phosphosulfate + ATP => ADP + H+ + 3'-Phosphoadenylyl sulfate in the cytosol. Adenylyl-sulfate kinase (EC 2.7.1.25), encoded by WP_006895749.1 and WP_006895750.1.
- 3'-Phosphoadenylyl sulfate + Reduced thioredoxin => 2 H+ + Adenosine 3',5'-bisphosphate + Sulfite + Oxidized thioredoxin in the cytosol. Phosphoadenylyl-sulfate reductase (thioredoxin) (EC 1.8.4.8), encoded by WP_006897632.1 or WP_006898216.1.
- H2O + Adenosine 3',5'-bisphosphate => AMP + Phosphate in the cytosol. 3',5'-bisphosphate nucleotidase (EC 3.1.3.7), encoded by WP_006894643.1.
- Acetyl-CoA + L-Serine <=> O-Acetyl-L-serine + CoA in the cytosol. Serine O-acetyltransferase (EC 2.3.1.30), encoded by WP_006897186.1.
- O-Acetyl-L-serine + Thiosulfate => Acetate + S-Sulfo-L-cysteine in the cytosol. O-acetyl-L-serine sulfhydrylase (EC 2.5.1.47), encoded by WP_006897187.1.

Genes: WP_006895749.1, WP_006895750.1, WP_006897187.1, WP_006896625.1, WP_039866939.1, WP_006894643.1, WP_085950767.1, WP_006894320.1, WP_006897632.1, WP_006898216.1, WP_006894480.1, WP_006897186.1

Subsystem: Cysteine Metabolism